Sulfur metabolism in Bacillus altitudinis 41KF2b
Subsystem of AGORA2 Bacillus altitudinis 41KF2b, a genome-scale metabolic model of Bacillus altitudinis 41KF2b, version 2.01. It holds 5 reactions and 12 genes.

- Reduced FMN + O2 + Taurine → Aminoacetaldehyde + FMN + Water + proton + Sulfite in the cytosol. FMN-dependent monooxygenase taurine, encoded by g.239788.CDS.2101.
- 3 Water + Hydrogen sulfide + 3 Nicotinamide adenine dinucleotide phosphate ⇌ 5 proton + 3 Nicotinamide adenine dinucleotide phosphate - reduced + Sulfite in the cytosol. sulfite reductase (NADPH2) (EC 1.8.2.2), encoded by g.239788.CDS.3695 and g.239788.CDS.3800.
- 2 Reduced glutathione + thiosulfate(2-) ⇌ Oxidized glutathione + Hydrogen sulfide + Sulfite in the cytosol. Thiosulfate thiol sulfurtransferase, encoded by g.239788.CDS.1493 or g.239788.CDS.1245 or g.239788.CDS.1525.
- Water + Phosphoadenosine phosphosulfate + Reduced thioredoxin → AMP + 2 proton + hydrogenphosphate + Sulfite + Oxidized thioredoxin in the cytosol. AMP,sulfite:thioredoxin-disulfide oxidoreductase(adenosine-5-phosphosulfate-forming) (EC 1.8.4.10), encoded by g.239788.CDS.504 and g.239788.CDS.504.
- proton + Nicotinamide adenine dinucleotide phosphate - reduced + Oxidized thioredoxin ⇌ Nicotinamide adenine dinucleotide phosphate + Reduced thioredoxin in the cytosol. Thioredoxin reductase (EC 1.8.1.9), encoded by g.239788.CDS.3727 or g.239788.CDS.3007 or g.239788.CDS.1028 or g.239788.CDS.1852 or g.239788.CDS.2256.

Genes: g.239788.CDS.504, g.239788.CDS.3695, g.239788.CDS.3800, g.239788.CDS.2101, g.239788.CDS.3727, g.239788.CDS.3007, g.239788.CDS.1028, g.239788.CDS.1852, g.239788.CDS.2256, g.239788.CDS.1493, g.239788.CDS.1245, g.239788.CDS.1525